# Solyc05g053500.2 targets

Organism: Solanum lycopersicum
Source: PlantRegMap
Method: promoter motif matches that lie in conserved elements or pass the FunTFBS conservation filter

Targets with a functional binding site (FunTFBS) (299):
ABCF1 ABCG4 AGO2A DREB2 ERF-H5 GAL83 GRAS4 GRX22 krp4 OFP19 SAP10 Solyc00g006050.1 Solyc00g006540.1 Solyc00g009090.2 Solyc00g025530.1 Solyc00g165080.1 Solyc00g217560.1 Solyc00g230070.1 Solyc00g230080.1 Solyc01g005660.1 Solyc01g006200.2 Solyc01g007750.2 Solyc01g008390.1 Solyc01g010390.2 Solyc01g014060.1
Solyc01g014290.1 Solyc01g015020.2 Solyc01g020410.1 Solyc01g034070.1 Solyc01g060380.1 Solyc01g066260.2 Solyc01g068480.2 Solyc01g086690.2 Solyc01g086790.1 Solyc01g088620.2 Solyc01g091730.2 Solyc01g094180.2 Solyc01g094490.2 Solyc01g095220.2 Solyc01g097590.2 Solyc01g098470.2 Solyc01g100150.2 Solyc01g102460.2 Solyc01g103900.2 Solyc01g104490.2 Solyc01g108220.2 Solyc01g108420.2 Solyc01g109320.2 Solyc01g111680.2 Solyc02g005360.1
Solyc02g021430.1 Solyc02g062360.2 Solyc02g065490.2 Solyc02g065650.1 Solyc02g065800.1 Solyc02g067960.1 Solyc02g068420.2 Solyc02g076730.2 Solyc02g076740.1 Solyc02g077890.2 Solyc02g078060.1 Solyc02g078270.2 Solyc02g078550.2 Solyc02g080340.2 Solyc02g081760.1 Solyc02g082740.1 Solyc02g083750.1 Solyc02g092680.1 Solyc02g094250.2 Solyc03g006570.2 Solyc03g007750.2 Solyc03g013400.1 Solyc03g019920.1 Solyc03g025460.2 Solyc03g033250.1
Solyc03g033280.1 Solyc03g033290.1 Solyc03g033540.2 Solyc03g043770.2 Solyc03g043990.1 Solyc03g044330.1 Solyc03g058390.1 Solyc03g062980.1 Solyc03g078090.2 Solyc03g082870.2 Solyc03g097130.2 Solyc03g112440.1 Solyc03g114040.2 Solyc03g115680.2 Solyc03g116220.1 Solyc03g117070.1 Solyc03g117670.2 Solyc03g119930.1 Solyc03g121020.2 Solyc04g005660.2 Solyc04g005780.1 Solyc04g007470.2 Solyc04g008420.1 Solyc04g009870.1 Solyc04g009880.1
Solyc04g011830.1 Solyc04g014950.2 Solyc04g016160.2 Solyc04g025140.1 Solyc04g026040.1 Solyc04g049940.2 Solyc04g050760.2 Solyc04g053140.1 Solyc04g056400.2 Solyc04g064720.2 Solyc04g071710.2 Solyc04g074520.1 Solyc04g077610.2 Solyc04g080450.1 Solyc04g081890.1 Solyc04g082690.1 Solyc05g006910.2 Solyc05g008000.2 Solyc05g008300.1 Solyc05g008320.1 Solyc05g008360.1 Solyc05g008410.1 Solyc05g008870.2 Solyc05g009820.2 Solyc05g009890.1
Solyc05g012520.2 Solyc05g012530.1 Solyc05g013200.1 Solyc05g014200.2 Solyc05g014710.2 Solyc05g015730.1 Solyc05g016600.1 Solyc05g019980.1 Solyc05g041220.1 Solyc05g043200.1 Solyc05g044610.1 Solyc05g052210.2 Solyc05g055920.2 Solyc06g005110.2 Solyc06g008520.2 Solyc06g034400.1 Solyc06g036590.1 Solyc06g036650.1 Solyc06g036720.2 Solyc06g050680.1 Solyc06g053260.1 Solyc06g053950.1 Solyc06g054560.2 Solyc06g060530.1 Solyc06g061130.2
Solyc06g061160.1 Solyc06g072000.1 Solyc06g072220.1 Solyc06g073590.2 Solyc06g076180.1 Solyc06g082220.2 Solyc06g082270.1 Solyc06g083120.1 Solyc06g083250.2 Solyc06g083430.1 Solyc07g005080.1 Solyc07g006540.2 Solyc07g006800.1 Solyc07g007000.1 Solyc07g018080.1 Solyc07g018370.1 Solyc07g020810.1 Solyc07g021560.1 Solyc07g021680.1 Solyc07g021700.2 Solyc07g040670.1 Solyc07g045590.1 Solyc07g047980.1 Solyc07g053570.2 Solyc07g053750.1
Solyc07g055100.2 Solyc07g062980.2 Solyc07g064350.1 Solyc08g005930.1 Solyc08g007560.1 Solyc08g007770.2 Solyc08g007910.2 Solyc08g013820.2 Solyc08g014310.2 Solyc08g036480.1 Solyc08g041790.1 Solyc08g060940.1 Solyc08g066500.2 Solyc08g067150.2 Solyc08g067710.1 Solyc08g075080.2 Solyc08g075650.2 Solyc08g075660.1 Solyc08g075920.2 Solyc08g076440.2 Solyc08g077010.1 Solyc08g077030.2 Solyc08g082750.2 Solyc08g082910.1 Solyc09g007670.2
Solyc09g009680.2 Solyc09g009700.2 Solyc09g018830.2 Solyc09g037160.1 Solyc09g059440.1 Solyc09g059710.1 Solyc09g064190.1 Solyc09g065030.2 Solyc09g066140.2 Solyc09g074100.2 Solyc09g074590.1 Solyc09g074810.2 Solyc09g074950.2 Solyc09g082900.2 Solyc09g089980.1 Solyc09g090180.1 Solyc09g090920.2 Solyc09g091830.2 Solyc09g092100.2 Solyc09g098060.2 Solyc10g005280.1 Solyc10g007380.1 Solyc10g009270.2 Solyc10g009290.1 Solyc10g017490.1
Solyc10g018600.1 Solyc10g038010.1 Solyc10g045340.1 Solyc10g047640.1 Solyc10g047730.1 Solyc10g050140.1 Solyc10g062280.1 Solyc10g076250.1 Solyc10g078670.1 Solyc10g079100.1 Solyc10g079290.1 Solyc10g080230.1 Solyc10g080280.1 Solyc10g080540.1 Solyc10g081790.1 Solyc10g083260.1 Solyc10g083340.1 Solyc10g084550.1 Solyc10g084640.1 Solyc10g086070.1 Solyc11g005490.1 Solyc11g007700.1 Solyc11g008290.1 Solyc11g008410.1 Solyc11g008830.1
Solyc11g010610.1 Solyc11g011090.1 Solyc11g012440.1 Solyc11g012900.1 Solyc11g013100.1 Solyc11g013530.1 Solyc11g020750.1 Solyc11g027830.1 Solyc11g030800.1 Solyc11g039910.1 Solyc11g040140.1 Solyc11g044460.1 Solyc11g065160.1 Solyc11g066110.1 Solyc11g066280.1 Solyc11g068460.1 Solyc11g068720.1 Solyc11g068950.1 Solyc11g069320.1 Solyc11g069400.1 Solyc11g071190.1 Solyc11g071540.1 Solyc11g073190.1 Solyc12g006740.1 Solyc12g007090.1
Solyc12g007240.1 Solyc12g009240.1 Solyc12g010890.1 Solyc12g011440.1 Solyc12g016020.1 Solyc12g038440.1 Solyc12g038700.1 Solyc12g042440.1 Solyc12g042540.1 Solyc12g044490.1 Solyc12g044800.1 Solyc12g070080.1 Solyc12g088140.1 Solyc12g088430.1 Solyc12g088870.1 Solyc12g094720.1 Solyc12g098370.1 Solyc12g098540.1 Solyc12g098760.1 Solyc12g098770.1 TCP16 TCP22 TFAM1 ZFP2

Targets with a motif in a conserved element (787):
Solyc01g060040.2, Solyc01g060230.1, Solyc03g113130.2, Solyc08g015780.2, Solyc04g073950.1, Solyc03g113750.1, Solyc11g008360.1, Solyc05g056340.2, Solyc09g064870.2, Solyc01g095420.2, Solyc02g091880.2, Solyc04g074710.2, Solyc11g042620.1, Solyc08g077700.2, Solyc09g082960.1, Solyc06g010260.2, Solyc04g058160.1, Solyc02g094110.1, Solyc01g010780.2, Solyc11g065750.1, Solyc11g062060.1, Solyc10g017590.2, HAM, Solyc05g013570.2, Solyc12g077450.1,
Solyc09g007250.2, TRM13/14/15/33a, Solyc06g072070.1, Solyc12g044640.1, Solyc09g007120.2, Solyc11g009030.1, Solyc10g086340.1, Solyc10g011880.1, Solyc03g082520.1, Solyc01g005860.2, Solyc05g032740.1, Solyc06g073680.2, IAA13, Solyc04g080870.1, Solyc04g011800.1, EIL4, Solyc11g065840.1, Solyc09g090570.2, Solyc12g015850.1, Solyc07g065200.2, Ls, Solyc12g099540.1, Solyc04g080350.2, Solyc08g065350.2, EXPA6,
Solyc05g023820.2, Solyc09g007200.2, Solyc12g096770.1, Solyc09g015130.2, Solyc06g075450.1, Solyc06g054240.2, Solyc08g045770.1, Solyc00g245200.1, PAR1, Solyc11g071820.1, Solyc01g107230.2, Solyc05g053590.2, Solyc10g079190.1, Solyc12g057000.1, Solyc11g013270.1, Solyc09g098510.2, Solyc12g019320.1, Solyc01g010400.1, ERF-D2, Solyc08g022150.1, Solyc11g044260.1, Solyc05g050730.1, Solyc01g057430.2, Solyc05g018750.2, Solyc07g064100.1,
Solyc10g086650.1, Solyc08g074980.2, Solyc09g075600.1, Solyc07g043000.2, Solyc10g085920.1, Solyc10g045170.1, Solyc03g114310.2, Solyc10g078540.1, Solyc02g081570.2, Solyc07g064230.2, Solyc06g067880.2, Solyc11g013240.1, Solyc03g117220.1, Solyc06g065970.1, Solyc07g048090.1, Solyc05g054070.2, Solyc04g050990.2, Solyc12g019060.1, Solyc11g073210.1, Solyc11g005050.1, Solyc04g011790.1, Solyc06g081980.1, Solyc10g048130.1, Solyc08g081030.1, ERF-F7,
Solyc04g011870.1, Solyc09g007660.1, Solyc10g084800.1, Solyc04g009960.2, Solyc02g078030.1, Solyc01g079740.2, Solyc09g018180.1, Solyc08g078990.1, Solyc03g095870.1, Solyc01g057910.2, Solyc12g014120.1, Solyc01g007840.2, Solyc12g042340.1, Solyc01g068320.1, Solyc07g063080.2, Solyc04g077640.2, AMT1-1, Solyc01g009990.2, Solyc07g007040.2, Solyc00g143770.1, Solyc12g077430.1, Solyc04g011470.1, Solyc03g031830.1, Solyc02g088680.1, Solyc07g007110.2,
Solyc10g007520.1, Solyc11g008670.1, Solyc02g061610.1, Solyc09g060090.2, Solyc06g063160.1, Solyc01g103490.2, Solyc12g011460.1, Solyc01g066740.2, Solyc08g079000.2, Solyc12g010790.1, Solyc06g069520.2, Solyc12g038870.1, Solyc05g011950.1, Solyc11g027650.1, Solyc12g042900.1, Solyc04g071190.1, Solyc06g082840.2, Solyc11g008800.1, Solyc10g005980.1, MAPK16, Solyc12g070090.1, Solyc03g111420.1, Solyc00g014850.1, Solyc00g096460.1, fw2.2,
Solyc05g042120.2, Solyc05g042020.1, Solyc09g031850.1, Solyc09g082150.1, Solyc11g011410.1, Solyc04g079350.1, Solyc10g085020.1, Solyc04g080490.2, Solyc05g011940.2, Solyc12g013840.1, Solyc04g080970.2, Solyc05g018340.2, Solyc09g074310.2, AMT1-2, Solyc11g062220.1, Solyc12g006490.1, Solyc04g071100.1, Solyc11g007550.1, Solyc01g020120.1, Solyc10g008170.2, Solyc07g053420.2, Solyc08g065850.1, Solyc09g064230.1, Solyc08g005480.2, Solyc10g076360.1,
Solyc12g087790.1, Solyc10g047310.1, Solyc09g091400.2, Solyc09g091230.2, Solyc12g010350.1, Solyc08g081290.2, Solyc11g066020.1, Solyc04g079360.1, Solyc08g067970.2, Solyc04g039620.2, Solyc10g074690.1, Solyc01g006890.2, Solyc03g121620.1, Solyc11g030770.1, Solyc10g038030.1, Solyc11g010180.1, Solyc01g009270.1, Solyc08g042010.2, Solyc01g095640.1, Solyc09g083370.2, Solyc06g059850.1, Solyc05g025650.2, Solyc12g014160.1, Solyc10g080050.1, Solyc09g075780.1,
Solyc04g079420.2, Solyc02g065470.1, Solyc12g062860.1, Solyc04g011420.2, Solyc03g119050.2, Solyc08g044390.1, Solyc07g009000.1, Solyc10g085620.1, Solyc02g086510.2, Solyc02g078950.2, Solyc12g055790.1, Solyc08g078000.2, Solyc11g008780.1, Solyc11g006680.1, Solyc10g079380.1, Solyc03g006660.2, Solyc07g005290.1, Solyc07g005300.1, SAP1, Solyc03g114940.2, Solyc07g063900.2, Solyc12g063010.1, Solyc10g008780.1, Solyc04g072100.1, Solyc10g079510.1,
Solyc05g040040.1, Solyc07g017430.2, Solyc04g072180.1, Solyc04g011850.1, Solyc08g005460.2, Solyc11g044650.1, Solyc10g018750.1, Solyc02g090180.2, Solyc11g066710.1, Solyc12g095930.1, Solyc01g103640.2, Solyc02g021280.1, Solyc01g096830.2, Solyc12g013700.1, Solyc09g098230.2, ARF1, Solyc05g005890.2, Solyc01g006820.2, Solyc03g025860.2, Solyc05g052840.1, Solyc12g014030.1, Solyc02g068510.1, Solyc08g021870.1, Solyc12g005430.1, Solyc03g013490.1,
Solyc03g116730.2, Solyc08g067780.2, Solyc06g076870.2, Solyc02g030200.1, Solyc06g073300.1, Solyc12g033050.1, Solyc01g098480.1, MED6, Solyc10g084920.1, Solyc01g096650.2, Solyc06g062990.1, Solyc07g056080.1, Solyc09g007650.1, Solyc11g065210.1, Solyc03g007070.2, Solyc06g064430.1, Solyc12g008750.1, Solyc05g026240.1, Solyc01g090640.2, Solyc01g066080.1, Solyc04g009380.1, Solyc07g063830.2, Solyc02g083850.2, Solyc12g017280.1, YABBY2a,
Solyc08g082470.1, Solyc01g066610.2, Solyc10g084100.1, Solyc12g049120.1, Solyc09g010650.1, Solyc09g055140.1, Solyc05g008040.2, Solyc00g019730.1, Solyc02g087910.1, Solyc09g082620.2, Solyc07g062590.2, Solyc02g071190.2, Solyc04g016510.2, Solyc02g086310.1, SODCP.2, Solyc12g096790.1, Solyc04g071860.2, Solyc01g109560.2, Solyc11g011880.1, Solyc05g014760.2, Solyc04g051550.1, Solyc01g067340.1, Solyc02g090250.2, Solyc07g064960.1, Solyc12g006660.1,
Solyc08g082570.2, Solyc00g075440.1, Solyc04g014420.2, Solyc03g117760.2, Solyc04g049360.2, Solyc02g080910.2, Solyc11g072770.1, Solyc03g114790.2, Solyc05g011960.2, Solyc03g013390.1, Solyc03g077980.2, Solyc12g007130.1, Solyc10g080480.1, Solyc09g010690.2, Solyc09g097850.1, Solyc01g008280.2, Solyc07g056310.2, Solyc11g043180.1, Solyc04g053130.2, Solyc09g075560.1, Solyc04g071090.2, Solyc02g092590.2, Solyc07g041550.2, Solyc06g084110.1, ER1,
Solyc11g018560.1, Solyc00g110870.2, Solyc05g014680.1, Solyc11g006190.1, Solyc04g054170.2, Solyc06g060260.2, Solyc03g026180.1, Solyc11g067090.1, Solyc11g042630.1, Solyc05g008490.1, Solyc12g042570.1, Solyc06g069670.2, Solyc01g087450.2, Solyc11g066000.1, Solyc03g111210.2, Solyc12g011470.1, Solyc06g066610.2, Solyc10g077070.1, Solyc01g091720.2, Solyc06g068350.1, Solyc05g014690.1, Solyc01g010640.2, Solyc11g044880.1, CER6, Solyc08g059660.1,
Solyc11g008580.1, Solyc01g009260.1, Solyc12g036610.1, Solyc10g045480.1, HSTF24, Solyc01g017140.1, Solyc09g009140.2, Solyc09g007700.2, Solyc11g012420.1, Solyc05g014920.1, Solyc02g079380.1, Solyc11g056420.1, Solyc10g006860.2, Solyc01g087020.2, Solyc01g100660.2, Solyc11g010510.1, Solyc08g068340.2, Solyc04g076950.2, Solyc11g005690.1, Solyc10g061930.1, Solyc12g038010.1, Solyc11g071920.1, Solyc11g019960.1, Solyc12g006760.1, Solyc01g087240.2,
Solyc01g087040.2, Solyc04g049670.2, Solyc10g047740.1, Solyc05g010790.1, Solyc08g080530.1, PURA, Solyc04g071000.1, Solyc10g080890.1, Solyc12g099270.1, Solyc04g011860.1, Solyc03g007310.2, Solyc05g056110.2, Solyc11g012130.1, Solyc11g007120.1, Solyc03g093990.2, Solyc12g042580.1, Solyc09g089910.1, Solyc09g098570.1, Solyc02g091030.2, Solyc12g044610.1, Solyc06g052040.2, Solyc10g052820.1, TRM19, Solyc04g014970.1, Solyc07g065610.1,
Solyc01g067440.2, Solyc03g097950.2, Solyc04g076700.2, ht1, Solyc01g089870.2, Solyc08g067370.1, Solyc02g070670.2, infA, Solyc11g017420.1, Solyc04g082630.2, Solyc05g014910.1, Solyc06g010120.1, Solyc01g081420.1, Solyc01g109630.2, ABCG36, Solyc03g114960.2, Solyc07g066190.1, Solyc04g008790.1, COP1, Solyc08g068880.1, Solyc01g049930.2, Solyc04g014880.2, Solyc10g008310.1, Solyc10g083660.1, Solyc12g006770.1,
Solyc02g077830.1, Solyc11g006430.1, Solyc04g077180.1, Solyc11g007770.1, Solyc10g050580.1, Solyc07g064520.2, Solyc12g008590.1, Solyc01g065780.1, Solyc09g091010.2, Solyc07g005000.2, Solyc12g062520.1, Solyc03g098280.2, Solyc09g091420.2, Solyc07g065470.2, Solyc02g092720.1, Solyc06g069110.2, Solyc01g091130.2, Solyc03g110910.2, Solyc09g014870.1, Solyc03g025890.1, Solyc03g031540.1, Solyc02g090760.2, Solyc09g008550.2, Solyc03g096370.2, Solyc03g115740.1,
ETR6, Solyc01g095060.2, Solyc02g071120.2, Solyc04g081440.2, MSRA4, Solyc09g065390.1, Solyc12g014190.1, Solyc08g078770.1, Solyc03g120630.2, Solyc03g095850.1, Solyc11g008180.1, Solyc10g085070.1, Solyc10g009330.2, Solyc11g030390.1, Solyc03g007880.1, Solyc11g040080.1, Solyc11g045680.1, Solyc01g010570.2, Solyc05g009150.2, Solyc04g055250.2, Solyc12g006350.1, Solyc11g071660.1, Solyc02g092200.2, Solyc02g062910.1, Solyc01g091910.2,
Solyc05g032820.1, Solyc03g031950.1, Solyc02g079750.2, Solyc12g019470.1, Solyc09g082170.2, Solyc08g060860.2, Solyc02g078620.1, Solyc05g044620.1, Solyc08g007990.2, Solyc10g054770.1, Solyc12g013480.1, Solyc09g098160.2, Solyc01g007720.2, Solyc01g067760.1, Solyc11g010360.1, Solyc04g076010.2, Solyc11g017250.1, Solyc02g011810.1, Solyc05g055500.1, Solyc10g083250.1, Solyc07g021750.1, Solyc10g076730.1, Solyc12g013810.1, Solyc01g101000.2, Solyc12g015820.1,
Solyc07g021140.1, Solyc12g088200.1, Solyc09g014780.2, Solyc01g111270.2, Solyc06g036780.2, Solyc09g065670.2, Solyc12g041950.1, Solyc02g089050.2, Solyc11g071750.1, Solyc04g011480.2, Solyc05g010250.1, Solyc04g076290.2, Solyc03g051640.1, Solyc11g045480.1, Solyc04g082420.2, Solyc10g049600.1, Solyc02g067820.2, PKE1, Solyc02g090240.2, Solyc10g081780.1, Solyc03g098590.2, Solyc08g007360.2, Solyc03g026090.2, Solyc02g094210.1, Solyc06g065180.2,
Solyc06g036220.1, Solyc01g096690.1, Solyc02g079360.1, Solyc11g042450.1, Solyc01g097480.1, Solyc02g093020.2, Solyc10g081110.1, Solyc04g045420.1, Solyc03g110970.2, Solyc08g075950.1, Solyc06g061050.2, Solyc09g065160.2, Solyc12g062490.1, Solyc10g083230.1, Solyc08g079010.1, ARF4, Solyc08g065860.2, Solyc10g054500.1, Solyc08g022160.1, Solyc02g082550.2, Solyc05g052850.2, Solyc03g078020.2, Solyc11g006300.1, Solyc00g112810.1, Solyc05g010130.1,
Solyc11g073310.1, Solyc10g085750.1, Solyc10g080180.1, Solyc12g008770.1, CYP707A1, LTM, Solyc01g107490.1, Solyc04g072020.2, Solyc02g080640.2, Solyc09g014160.1, Solyc07g045440.1, Solyc11g065040.1, Solyc12g044850.1, Solyc03g111750.1, Solyc04g054720.2, Solyc02g067000.1, Solyc08g081740.2, Solyc04g014230.1, Solyc03g025340.1, Solyc06g066790.2, Solyc01g065800.1, Solyc03g113870.1, Solyc03g025120.1, Solyc12g007110.1, Solyc09g074650.2,
Solyc04g007740.1, Solyc12g096100.1, Solyc03g093340.2, Solyc11g064900.1, Solyc02g078230.1, Solyc05g052560.1, Solyc11g070050.1, Solyc02g087720.1, Solyc03g053060.1, Solyc03g006310.2, Solyc11g010190.1, Solyc05g054790.1, Solyc05g012130.2, Solyc01g066560.2, Solyc10g007540.1, Solyc11g008350.1, Solyc11g066830.1, Solyc08g082200.2, Solyc07g007830.2, Solyc07g064330.2, Solyc11g056530.1, Solyc01g007700.2, Solyc05g025710.1, Solyc01g091400.2, Solyc02g085240.2,
Solyc06g007620.2, Solyc03g082530.1, Solyc10g049500.1, Solyc10g084120.1, Solyc06g036330.1, Solyc11g066850.1, CPA, Solyc09g082950.1, Solyc07g045500.1, eIF-5A4, Solyc03g044430.2, Solyc07g065910.1, Solyc01g102810.2, Solyc12g056490.1, Solyc06g010030.2, Solyc03g098200.2, Solyc09g055130.1, Solyc07g045150.2, Solyc12g035250.1, TCP12, Solyc09g074150.1, Solyc04g077950.2, Solyc03g044620.2, Solyc10g084820.1, Solyc12g027590.1,
Solyc12g037980.1, Solyc07g019670.2, Solyc03g059400.1, Solyc11g010170.1, Solyc10g008930.1, Solyc09g057790.2, Solyc09g065870.2, Solyc01g087770.2, Solyc02g063340.1, Solyc11g030380.1, Solyc05g053490.2, Solyc12g007180.1, Solyc12g094510.1, Solyc05g007870.1, Solyc12g008430.1, Solyc05g054720.2, Solyc10g017810.1, Solyc01g005950.2, Solyc11g007670.1, Solyc02g085540.1, Solyc01g060180.2, Solyc03g118180.2, BAM1, Solyc10g045050.1, Solyc11g073150.1,
Solyc10g080440.1, Solyc03g116250.1, Solyc09g064620.1, Solyc11g042640.1, Solyc02g086150.2, Solyc11g065630.1, Solyc12g038920.1, Solyc09g006000.2, Solyc12g007170.1, Solyc01g096620.2, mpka1;1, Solyc04g081430.2, Solyc10g077090.1, Solyc02g079780.1, Solyc12g038710.1, Solyc02g062590.2, Solyc10g078940.1, APX6, Solyc08g005470.2, HSD3, Solyc02g088660.2, Solyc08g067080.1, Solyc02g081180.1, LAT61, Solyc04g017710.2,
Solyc02g082180.2, Solyc10g045440.1, Solyc04g058170.1, Solyc03g113190.1, Solyc03g124050.2, Solyc01g111730.2, Solyc08g076730.2, Solyc01g100650.2, Pti1, Solyc10g086120.1, Solyc08g005430.2, Solyc09g090320.1, Solyc05g023710.2, Solyc07g063350.2, Solyc01g095130.2, Solyc04g064750.1, Solyc09g092250.2, Solyc10g054530.1, Solyc04g077940.2, Solyc03g096840.2, MAN2, Solyc04g007510.2, Solyc00g019740.1, Solyc11g068400.1, Solyc01g017500.1,
Solyc10g054080.1, Solyc02g020910.2, Solyc11g012920.1, Solyc08g066980.2, FKBP62c, TPS1, Solyc05g013600.1, Solyc10g077040.1, Solyc05g051730.1, Solyc12g094590.1, Solyc03g005740.1, Solyc07g043620.2, Solyc08g074240.2, Solyc03g118770.2, Solyc02g063280.2, Solyc04g011810.1, Solyc11g011240.1, Solyc11g039850.1, Solyc06g054220.2, Solyc05g054820.1, Solyc08g075680.2, Solyc04g072090.1, Solyc09g075630.1, Solyc12g096110.1, Solyc09g059460.2,
Solyc03g019700.1, Solyc11g032180.1, Solyc11g073200.1, Solyc11g068500.1, Solyc07g021130.1, Solyc11g064800.1, Solyc01g016390.2, Solyc05g012010.2, Solyc10g017640.1, Solyc03g121380.2, Solyc11g013200.1, Solyc12g099280.1, Solyc10g086430.1, Solyc03g114160.1, Solyc05g007050.2, Solyc02g067620.1, Solyc04g055050.1, Solyc11g039650.1, Solyc05g053440.2, Solyc08g074520.1, Solyc12g098520.1, Solyc01g107330.2, Solyc12g098400.1, Solyc06g054310.1, Solyc09g007330.2,
Solyc11g042500.1, Solyc08g081880.1, Solyc02g071850.1, Solyc11g005950.1, Solyc07g054810.1, Solyc02g078140.2, Solyc03g116990.1, Solyc01g100310.2, Solyc01g100750.2, Solyc05g023680.2, Solyc02g067110.1, Solyc05g052020.2, Solyc04g049710.2, ZEP, Solyc11g071950.1, Solyc08g079670.2, Solyc05g040010.1, Solyc11g018580.1, Solyc03g083890.1, Solyc11g006060.1, Solyc02g093950.2, eIF-5A3, Solyc05g005690.1, Solyc12g098790.1, Solyc06g084100.2,
Solyc01g088630.1, Solyc01g104860.2, Solyc02g093060.2, Solyc04g076990.2, Solyc01g006370.2, Solyc00g207960.1, Solyc12g015910.1, Solyc06g053820.2, Solyc09g015140.2, Solyc08g048390.1, Solyc01g073920.2, Solyc05g054180.2
